Ubiquinone and other terpenoid-quinone biosynthesis in Paenisporosarcina sp TG 14
Subsystem of AGORA2 Paenisporosarcina sp TG 14, a genome-scale metabolic model of Paenisporosarcina sp TG 14, version 2.01. It holds 21 reactions and 8 genes.
Reactions are grouped by the subsystem they have in other AGORA2 strains.

1. oxidoreductase (2OMMBOX), EC 1.14.13.-
   2-Octaprenyl-3-methyl-6-methoxy-1,4-benzoquinone + NADPH + O2 -> H2O + NADP+ + 2-Octaprenyl-3-methyl-5-hydroxy-6-methoxy-1,4-benzoquinone  (cytoplasm)
   Genes: C406_RS0113290

2. Chorismate pyruvate lyase (CHRPL), EC 4.1.3.40
   chorismate -> 4-hydroxybenzoate + Pyruvate  (cytoplasm)

3. Hydroxybenzoate octaprenyltransferase (HBZOPT), EC 2.5.1.39
   4-hydroxybenzoate + all-trans-Octaprenyl diphosphate -> 3-Octaprenyl-4-hydroxybenzoate + Diphosphate  (cytoplasm)

4. Octaprenyl-hydroxybenzoate decarboxylase (OPHBDC), EC 4.1.1.-
   3-Octaprenyl-4-hydroxybenzoate + H+ -> 2-Octaprenylphenol + CO2  (cytoplasm)

5. R04987 (NOPHMO), EC 1.14.13.-
   2-Octaprenylphenol + H+ + NADPH + O2 -> 2-Octaprenyl-6-hydroxyphenol + H2O + NADP+  (cytoplasm)
   Genes: C406_RS0103465

6. 2-octaprenyl-6-hydroxyphenol methylase (OHPHM), EC 2.1.1.222, 2.1.1.64
   2-Octaprenyl-6-hydroxyphenol + S-Adenosyl-L-methionine -> 2-Octaprenyl-6-methoxyphenol + S-Adenosyl-L-homocysteine + H+  (cytoplasm)

7. 2-octaprenyl-6-methoxyphenol hydroxylase (2OMPHH), EC 1.14.13.-
   2-Octaprenyl-6-methoxyphenol + O2 -> 2-Octaprenyl-6-methoxy-1,4-benzoquinone + H2O  (cytoplasm)
   Genes: C406_RS0113290

8. 2-octaprenyl-6-methoxyphenol hydroxylase (anaerobic) (OMPHHX3), EC 1.14.13.-
   2-Octaprenyl-6-methoxyphenol + 2 ATP + 3 H2O + NAD+ -> 2-Octaprenyl-6-methoxy-1,4-benzoquinol + 2 ADP + 3 H+ + NADH + 2 phosphate  (cytoplasm)

9. 2-Octaprenyl-6-methoxy-benzoquinol methylase (OMBZLM), EC 2.1.1.201
   2-Octaprenyl-6-methoxy-1,4-benzoquinol + S-Adenosyl-L-methionine -> 2-Octaprenyl-3-methyl-6-methoxy- 1,4-benzoquinol + S-Adenosyl-L-homocysteine + H+  (cytoplasm)

10. 2-Octaprenyl-3-methyl-6-methoxy-1,4-benzoquinol hydroxylase (anaerobic) (OMMBLHX3), EC 1.14.13.-
   2-Octaprenyl-3-methyl-6-methoxy- 1,4-benzoquinol + 2 ATP + 3 H2O + NAD+ -> 2-Octaprenyl-3-methyl-5-hydroxy-6-methoxy-1,4-benzoquinol + 2 ADP + 3 H+ + NADH + 2 phosphate  (cytoplasm)

11. 3-Dimethylubiquinonol 3-methyltransferase (DMQMT), EC 2.1.1.64
   2-Octaprenyl-3-methyl-5-hydroxy-6-methoxy-1,4-benzoquinol + S-Adenosyl-L-methionine -> S-Adenosyl-L-homocysteine + H+ + Ubiquinol-8  (cytoplasm)

12. 2-Octaprenylphenol hydroxylase (anaerobic) (OPHHX3)
   2-Octaprenylphenol + 2 ATP + 3 H2O + NAD+ -> 2-Octaprenyl-6-hydroxyphenol + 2 ADP + 3 H+ + NADH + 2 phosphate  (cytoplasm)

13. isochorismate synthase (ICHORS), EC 5.4.99.6
   chorismate <-> Isochorismate  (cytoplasm)
   Genes: C406_RS0107560 or C406_RS0107560

14. 2-succinyl-5-enolpyruvyl-6-hydroxy-3-cyclohexene-1-carboxylic-acid synthase (SEPHCHS), EC 2.2.1.9
   2-Oxoglutarate + H+ + Isochorismate -> 2-Succinyl-5-enolpyruvyl-6-hydroxy-3-cyclohexene-1-carboxylate + CO2  (cytoplasm)
   Genes: C406_RS0107555

15. 2-succinyl-6-hydroxy-2,4-cyclohexadiene-1-carboxylate synthase (SHCHCS3), EC 4.2.99.20
   2-Succinyl-5-enolpyruvyl-6-hydroxy-3-cyclohexene-1-carboxylate -> 2-Succinyl-6-hydroxy-2,4-cyclohexadiene-1-carboxylate + Pyruvate  (cytoplasm)
   Genes: C406_RS0107550

16. O-succinylbenzoate-CoA synthase (SUCBZS), EC 4.2.1.-
   2-Succinyl-6-hydroxy-2,4-cyclohexadiene-1-carboxylate -> H2O + o-Succinylbenzoate  (cytoplasm)
   Genes: C406_RS0107535

17. o-succinylbenzoate-CoA ligase (SUCBZL), EC 6.2.1.26
   ATP + CoA + o-Succinylbenzoate -> AMP + Diphosphate + O-Succinylbenzoyl-CoA  (cytoplasm)
   Genes: C406_RS0107540

18. 1,4-dihydroxy-2-naphthoyl-CoA synthase (DHNAS)
   H+ + O-Succinylbenzoyl-CoA -> 1,4-Dihydroxy-2-naphthoyl-CoA + H2O  (cytoplasm)
   Genes: C406_RS0107545

19. naphthoate synthase (NPHS), EC 4.1.3.36
   O-Succinylbenzoyl-CoA -> CoA + 1,4-Dihydroxy-2-naphthoate  (cytoplasm)
   Genes: C406_RS0107545

20. 1,4-dihydroxy-2-naphthoate octaprenyltransferase (DHNAOT4), EC 2.5.1.74
   1,4-Dihydroxy-2-naphthoate + H+ + all-trans-Octaprenyl diphosphate -> 2-Demethylmenaquinol 8 + CO2 + Diphosphate  (cytoplasm)

21. S-adenosylmethione:2-demthylmenaquinole methyltransferase (menaquinone 8) (AMMQLT8), EC 2.1.1.163
   2-Demethylmenaquinol 8 + S-Adenosyl-L-methionine -> S-Adenosyl-L-homocysteine + H+ + Menaquinol 8  (cytoplasm)